Path2Models BMID000000141488: C5-Branched dibasic acid metabolism
Organism: Brucella ovis (strain ATCC 25840 / 63/290 / NCTC 10512)
5 reactions and 9 genes.
The model assigns no subsystems; reactions are grouped by the KEGG pathway of their KEGG reaction, so a group may be only a fragment of its pathway. Arrows are two-way because the pipeline did not curate directions.

1. R03898, EC 4.2.1.35
   H2O + citraconate(2-) <-> D-erythro-3-methylmalate(2-)  (intracellular)
   Genes: leuC [BOV_1834] or leuD [BOV_A0827]
   KEGG R03898

2. (2R,3S)-3-methylmalate:NAD+ oxidoreductase, EC 1.1.1.85, 1.1.1.n5
   NADH(2-) + CO(2) + 2-oxobutanoate <-> D-erythro-3-methylmalate(2-) + NAD(+)  (intracellular)
   Genes: leuB [BOV_A0834]
   KEGG R00994

3. (R)-2-Methylmalate hydro-lyase, EC 4.2.1.35
   H2O + citraconate(2-) <-> D-citramalate(2-)  (intracellular)
   Genes: leuC [BOV_1834] or leuD [BOV_A0827]
   KEGG R03896

4. pyruvate:pyruvate acetaldehydetransferase (decarboxylating), EC 2.2.1.6, 4.1.3.18
   H(+) + 2 pyruvate <-> CO(2) + 2-acetyllactate  (intracellular)
   Genes: ilvN [BOV_1345] or BOV_RS06655 [BOV_1346] or MetaCyc_GH2V_1345_MONOMER or MetaCyc_GH2V_1344_MONOMER
   KEGG R00006, R00226

5. Itaconate:CoA ligase (ADP-forming), EC 6.2.1.5
   CoA + itaconate(2-) + ATP <-> itaconyl-CoA(5-) + ADP + phosphate  (intracellular)
   Genes: sucD [BOV_1853] or sucC [BOV_1855]
   KEGG R02404